Organism: Pan troglodytes

Receptors in cell-cell communication lists:
- CD63: listed by ConnectomeDB2025; inferred from the human pair; PMID 17708745

Ligand: AMELX